A KEGG organism pathway
Organism: Paenibacillus glucanolyticus (Prokaryotes > Bacteria > Bacilli > Paenibacillus)
Genes are placed on KEGG's reference pathway by orthology. The organism may not use every step.
Only part of this genome's gene assignments is listed here.

## Reactions
  dTDP-4-oxo-6-deoxy-D-glucose <=> dTDP-4-dehydro-beta-L-rhamnose (R06514, EC 5.1.3.13). Catalysed by dTDP-4-dehydrorhamnose 3,5-epimerase: A3958_06950.

The pathway described above: Polyketide sugar unit biosynthesis - Paenibacillus glucanolyticus
KEGG pathway pglu00523
Class: Metabolism > Metabolism of terpenoids and polyketides

## Modules complete in this genome
  dTDP-L-Rha biosynthesis, Glc-1P => dTDP-L-Rha (M00793)
